# Vradi06g08940 targets

Organism: Vigna radiata
Source: PlantRegMap
Method: promoter motif matches that lie in conserved elements or pass the FunTFBS conservation filter

Targets with a functional binding site (FunTFBS) (315):
Vradi10g03170, Vradi06g01850, Vradi06g03180, Vradi08g14020, Vradi08g15760, Vradi02g10760, Vradi07g05470, Vradi01g09140, Vradi04g01960, Vradi04g00970, Vradi02g02330, Vradi07g10850, Vradi10g13520, Vradi09g02640, Vradi01g14700, Vradi0086s00100, Vradi01g11930, Vradi0227s00030, Vradi04g00500, Vradi11g02600, Vradi08g11520, Vradi05g11910, Vradi07g24970, Vradi03g05920, Vradi08g15370,
Vradi0190s00220, Vradi07g24610, Vradi05g19460, Vradi06g05230, Vradi02g08420, Vradi07g14450, Vradi08g07900, Vradi04g06150, Vradi06g00110, Vradi01g01180, Vradi07g16170, Vradi07g15260, Vradi02g12680, Vradi05g07820, Vradi04g03410, Vradi01g00710, Vradi10g01760, Vradi08g03100, Vradi09g07930, Vradi07g09020, Vradi06g11510, Vradi0023s00370, Vradi03g09290, Vradi07g01560, Vradi08g14370,
Vradi01g03720, Vradi02g08620, Vradi01g14050, Vradi02g01510, Vradi05g10570, Vradi07g18520, Vradi09g06310, Vradi09g01280, Vradi09g05290, Vradi08g16150, Vradi02g06890, Vradi10g11370, Vradi08g13320, Vradi0083s00440, Vradi10g11200, Vradi05g05520, Vradi03g04770, Vradi07g13500, Vradi08g12000, Vradi02g07260, Vradi05g20480, Vradi07g29800, Vradi05g10740, Vradi01g03230, Vradi11g08050,
Vradi05g16040, Vradi0221s00080, Vradi11g02390, Vradi07g13020, Vradi07g00880, Vradi06g00700, Vradi01g01150, Vradi05g07590, Vradi05g19540, Vradi10g05220, Vradi07g10500, Vradi06g02140, Vradi02g13800, Vradi09g06300, Vradi08g09070, Vradi01g11020, Vradi10g12300, Vradi10g07890, Vradi0315s00070, Vradi02g04620, Vradi09g06000, Vradi06g09050, Vradi08g03980, Vradi06g09750, Vradi09g04230,
Vradi08g00970, Vradi0234s00370, Vradi0048s00450, Vradi05g14810, Vradi02g10780, Vradi06g14450, Vradi08g22060, Vradi05g16190, Vradi08g21530, Vradi11g06520, Vradi02g13630, Vradi0134s00350, Vradi02g12380, Vradi07g10950, Vradi03g03070, Vradi0415s00030, Vradi02g04990, Vradi10g03160, Vradi09g01210, Vradi0111s00330, Vradi03g02820, Vradi05g16680, Vradi10g03800, Vradi01g12360, Vradi02g09910,
Vradi05g21480, Vradi0184s00140, Vradi02g05370, Vradi05g17330, Vradi08g12730, Vradi07g14180, Vradi0360s00070, Vradi10g06940, Vradi08g09390, Vradi02g01630, Vradi05g00780, Vradi01g08830, Vradi05g08500, Vradi09g06570, Vradi05g18420, Vradi04g02080, Vradi0246s00210, Vradi0227s00010, Vradi06g11060, Vradi0194s00280, Vradi02g00480, Vradi02g09250, Vradi03g09630, Vradi07g25760, Vradi10g11790,
Vradi09g03150, Vradi08g23240, Vradi10g01960, Vradi07g05480, Vradi01g01650, Vradi10g09610, Vradi02g10230, Vradi11g05760, Vradi08g19910, Vradi10g13090, Vradi07g03640, Vradi08g21260, Vradi0153s00440, Vradi0043s00840, Vradi02g07090, Vradi06g04420, Vradi05g22450, Vradi0073s00420, Vradi08g01030, Vradi0158s00290, Vradi08g00380, Vradi07g06860, Vradi08g11930, Vradi06g01340, Vradi05g22190,
Vradi0048s00800, Vradi07g13740, Vradi10g05870, Vradi08g04180, Vradi0180s00080, Vradi11g02470, Vradi09g01150, Vradi07g10770, Vradi0007s01000, Vradi09g08830, Vradi08g01340, Vradi08g16170, Vradi01g09330, Vradi11g08280, Vradi10g01060, Vradi07g20020, Vradi07g08200, Vradi02g00260, Vradi06g00210, Vradi02g13750, Vradi10g02290, Vradi07g28820, Vradi08g02950, Vradi06g13440, Vradi09g01970,
Vradi07g24300, Vradi04g08740, Vradi09g02210, Vradi05g07990, Vradi08g18480, Vradi05g21220, Vradi0381s00020, Vradi0095s00170, Vradi10g06540, Vradi0073s00370, Vradi08g20960, Vradi06g02300, Vradi06g03210, Vradi08g22350, Vradi07g05050, Vradi0288s00010, Vradi07g09880, Vradi08g06110, Vradi07g07830, Vradi0247s00050, Vradi05g08930, Vradi0023s00070, Vradi05g09080, Vradi11g06340, Vradi0179s00010,
Vradi09g09240, Vradi05g16930, Vradi0265s00070, Vradi10g13190, Vradi07g13540, Vradi05g14140, Vradi0270s00090, Vradi11g08900, Vradi09g03580, Vradi01g10390, Vradi07g28220, Vradi02g03350, Vradi01g05960, Vradi0160s00270, Vradi08g20800, Vradi08g16650, Vradi11g05230, Vradi0433s00020, Vradi05g12450, Vradi08g01380, Vradi0007s02240, Vradi0503s00010, Vradi03g04760, Vradi04g10220, Vradi05g22650,
Vradi07g10020, Vradi03g01940, Vradi0335s00040, Vradi01g04440, Vradi11g13200, Vradi07g06960, Vradi03g03460, Vradi0399s00030, Vradi03g10080, Vradi02g02090, Vradi0374s00060, Vradi10g05560, Vradi11g12770, Vradi08g02250, Vradi07g04220, Vradi10g01630, Vradi02g14360, Vradi07g11870, Vradi09g02470, Vradi10g05930, Vradi05g01660, Vradi01g03990, Vradi0158s00270, Vradi10g10220, Vradi05g08620,
Vradi10g12140, Vradi0384s00010, Vradi05g07670, Vradi09g09860, Vradi0153s00250, Vradi05g23450, Vradi10g00020, Vradi0320s00080, Vradi0553s00020, Vradi03g06210, Vradi07g04730, Vradi08g19550, Vradi10g13340, Vradi02g06150, Vradi04g10000, Vradi10g03480, Vradi05g22000, Vradi05g21320, Vradi02g07400, Vradi10g10270, Vradi0007s02270, Vradi07g25970, Vradi07g30040, Vradi01g05640, Vradi05g20290,
Vradi07g19570, Vradi03g08810, Vradi01g08430, Vradi09g04400, Vradi07g08610, Vradi11g12970, Vradi05g08640, Vradi11g08310, Vradi05g15430, Vradi01g05290, Vradi06g13150, Vradi08g17150, Vradi05g01900, Vradi0122s00030, Vradi07g25480

Targets with a motif in a conserved element (961):
Vradi01g05450, Vradi04g11370, Vradi08g02550, Vradi05g16700, Vradi11g09500, Vradi04g01040, Vradi10g09790, Vradi03g04650, Vradi11g04630, Vradi05g02600, Vradi03g07830, Vradi08g08200, Vradi02g02490, Vradi07g27570, Vradi04g03900, Vradi09g00690, Vradi07g22450, Vradi09g04850, Vradi07g26740, Vradi11g05650, Vradi05g00430, Vradi06g15280, Vradi01g09110, Vradi04g07480, Vradi11g04290,
Vradi04g07880, Vradi0154s00210, Vradi08g15330, Vradi05g14400, Vradi04g05250, Vradi04g07320, Vradi02g12700, Vradi07g26850, Vradi11g03240, Vradi07g28890, Vradi10g08480, Vradi0070s00470, Vradi11g03950, Vradi10g11210, Vradi10g03590, Vradi06g00340, Vradi01g12230, Vradi01g00030, Vradi0083s01020, Vradi10g01400, Vradi08g03230, Vradi06g11020, Vradi05g09140, Vradi05g15150, Vradi08g18140,
Vradi01g02820, Vradi07g28920, Vradi04g01310, Vradi06g00730, Vradi0297s00030, Vradi11g04460, Vradi07g19100, Vradi04g08000, Vradi0321s00090, Vradi05g14360, Vradi06g04240, Vradi0007s00910, Vradi0320s00090, Vradi01g11140, Vradi0149s00080, Vradi05g04690, Vradi09g00090, Vradi07g14210, Vradi08g14640, Vradi02g07520, Vradi06g16720, Vradi02g00870, Vradi07g27620, Vradi06g00560, Vradi11g05070,
Vradi0048s00540, Vradi10g06770, Vradi08g22290, Vradi07g09790, Vradi08g12510, Vradi05g10270, Vradi01g07940, Vradi05g06740, Vradi0023s00720, Vradi10g12820, Vradi06g00190, Vradi05g03090, Vradi05g22170, Vradi02g05710, Vradi05g12330, Vradi09g03740, Vradi02g12650, Vradi08g22370, Vradi05g22010, Vradi0023s00500, Vradi0161s00270, Vradi0171s00250, Vradi08g05220, Vradi0007s01490, Vradi05g13780,
Vradi02g14480, Vradi05g10720, Vradi09g06810, Vradi02g00930, Vradi02g08930, Vradi07g22160, Vradi02g04120, Vradi04g06960, Vradi08g16240, Vradi0294s00110, Vradi06g14900, Vradi0086s00350, Vradi0301s00010, Vradi0083s00410, Vradi06g13910, Vradi05g07120, Vradi0445s00020, Vradi0149s00050, Vradi0137s00180, Vradi11g10230, Vradi10g06420, Vradi11g10320, Vradi02g08270, Vradi08g18980, Vradi07g10150,
Vradi05g18410, Vradi11g11040, Vradi05g10260, Vradi09g00950, Vradi0180s00040, Vradi02g08710, Vradi0604s00010, Vradi0158s00310, Vradi06g13060, Vradi02g07420, Vradi0349s00090, Vradi10g12190, Vradi02g13250, Vradi03g05690, Vradi01g05250, Vradi04g01700, Vradi05g17060, Vradi05g20590, Vradi10g10120, Vradi02g12110, Vradi06g00180, Vradi05g23150, Vradi09g02500, Vradi06g11280, Vradi07g14550,
Vradi06g02840, Vradi10g07240, Vradi10g09490, Vradi09g07750, Vradi03g05700, Vradi01g01500, Vradi05g19030, Vradi11g05730, Vradi08g23250, Vradi05g02400, Vradi05g05180, Vradi05g02830, Vradi04g04500, Vradi01g00650, Vradi01g08660, Vradi0007s01080, Vradi08g04740, Vradi08g19540, Vradi10g09090, Vradi01g08620, Vradi04g02320, Vradi07g06620, Vradi05g04160, Vradi03g07160, Vradi07g16050,
Vradi07g16930, Vradi0043s00470, Vradi05g08440, Vradi0111s00070, Vradi08g08140, Vradi09g07000, Vradi10g05190, Vradi0300s00060, Vradi0384s00040, Vradi03g03560, Vradi05g17380, Vradi01g13130, Vradi0154s00200, Vradi10g13270, Vradi07g22530, Vradi04g02690, Vradi02g07550, Vradi04g09460, Vradi08g00270, Vradi05g12860, Vradi11g07010, Vradi11g13210, Vradi11g01810, Vradi05g11240, Vradi0293s00060,
Vradi0184s00300, Vradi08g14610, Vradi0083s00470, Vradi08g18200, Vradi11g01580, Vradi01g01590, Vradi0165s00040, Vradi03g06460, Vradi06g14790, Vradi10g01250, Vradi05g00880, Vradi07g24480, Vradi03g08380, Vradi10g09800, Vradi10g03670, Vradi01g03260, Vradi0122s00310, Vradi08g04750, Vradi03g06730, Vradi0443s00070, Vradi02g01860, Vradi02g02970, Vradi07g25640, Vradi03g00380, Vradi07g02620,
Vradi07g30950, Vradi11g02610, Vradi0184s00270, Vradi09g03540, Vradi02g09810, Vradi05g14380, Vradi0347s00080, Vradi11g08590, Vradi01g06540, Vradi03g03120, Vradi06g14350, Vradi08g16470, Vradi07g19910, Vradi08g18010, Vradi06g14670, Vradi06g05060, Vradi11g04990, Vradi0043s00210, Vradi02g00080, Vradi11g02960, Vradi0180s00180, Vradi02g03690, Vradi0405s00040, Vradi10g06220, Vradi02g09510,
Vradi07g30010, Vradi06g09680, Vradi04g06410, Vradi0161s00160, Vradi03g04410, Vradi02g05060, Vradi07g21930, Vradi0100s00250, Vradi08g03760, Vradi11g11010, Vradi05g14850, Vradi05g03460, Vradi01g03440, Vradi05g20550, Vradi05g05030, Vradi05g01230, Vradi0332s00080, Vradi03g06750, Vradi03g02810, Vradi02g03020, Vradi08g17640, Vradi08g23170, Vradi07g19010, Vradi05g03210, Vradi08g11580,
Vradi02g03210, Vradi05g00890, Vradi05g13680, Vradi07g21850, Vradi08g03780, Vradi0091s00200, Vradi01g04560, Vradi01g04070, Vradi01g14550, Vradi06g15060, Vradi05g06450, Vradi0235s00090, Vradi05g20490, Vradi07g26140, Vradi07g15750, Vradi0108s00150, Vradi05g21570, Vradi02g05950, Vradi11g07100, Vradi07g31200, Vradi09g00050, Vradi0215s00230, Vradi07g07450, Vradi03g02380, Vradi0023s00540,
Vradi02g07790, Vradi01g11010, Vradi0146s00140, Vradi05g00460, Vradi08g09710, Vradi03g01290, Vradi10g10900, Vradi07g28910, Vradi10g05470, Vradi03g00950, Vradi06g08760, Vradi09g01490, Vradi11g03480, Vradi0122s00220, Vradi10g05390, Vradi06g11610, Vradi02g13040, Vradi11g08040, Vradi10g03970, Vradi04g10620, Vradi05g13270, Vradi03g00520, Vradi0007s02550, Vradi08g10250, Vradi11g03170,
Vradi02g02930, Vradi06g14840, Vradi0095s00190, Vradi09g00650, Vradi0258s00080, Vradi02g08660, Vradi07g01060, Vradi09g01320, Vradi01g07580, Vradi03g09580, Vradi0122s00380, Vradi11g07520, Vradi04g01240, Vradi11g07380, Vradi0083s00740, Vradi07g03200, Vradi08g18170, Vradi07g02170, Vradi07g19530, Vradi08g12630, Vradi09g05510, Vradi0223s00150, Vradi05g06320, Vradi0111s00360, Vradi11g03810,
Vradi07g01100, Vradi05g02760, Vradi0169s00310, Vradi05g05910, Vradi01g13210, Vradi11g08850, Vradi0458s00010, Vradi07g09750, Vradi07g07610, Vradi02g01570, Vradi11g02660, Vradi06g13180, Vradi05g05620, Vradi09g01830, Vradi10g06160, Vradi0051s00620, Vradi05g23340, Vradi08g21930, Vradi07g25460, Vradi08g15260, Vradi01g02860, Vradi06g14200, Vradi07g15140, Vradi07g14750, Vradi08g20690,
Vradi10g06820, Vradi01g04540, Vradi09g00490, Vradi08g22240, Vradi10g06090, Vradi09g04890, Vradi07g29840, Vradi06g05300, Vradi10g01090, Vradi0292s00150, Vradi07g12930, Vradi10g09890, Vradi06g08680, Vradi07g12920, Vradi01g10990, Vradi06g00490, Vradi05g10390, Vradi05g13890, Vradi05g07040, Vradi06g00620, Vradi02g14200, Vradi0234s00140, Vradi07g13450, Vradi05g07600, Vradi10g04300,
Vradi08g19930, Vradi04g05860, Vradi07g31030, Vradi04g06330, Vradi05g09910, Vradi0161s00590, Vradi0083s00720, Vradi04g04480, Vradi02g03230, Vradi05g23360, Vradi0222s00020, Vradi03g07750, Vradi02g14140, Vradi02g01690, Vradi03g09390, Vradi10g04020, Vradi07g01400, Vradi08g03530, Vradi07g29940, Vradi10g10890, Vradi11g00830, Vradi07g12840, Vradi11g04640, Vradi09g02270, Vradi05g15830,
Vradi08g01020, Vradi10g08630, Vradi0108s00120, Vradi10g09220, Vradi07g22900, Vradi05g01830, Vradi06g10630, Vradi0100s00170, Vradi0048s00890, Vradi07g07970, Vradi0153s00350, Vradi02g10710, Vradi02g14080, Vradi07g29620, Vradi03g04500, Vradi02g02230, Vradi09g05930, Vradi05g14950, Vradi03g02660, Vradi07g14020, Vradi05g11550, Vradi08g23010, Vradi04g00430, Vradi11g09890, Vradi02g02210,
Vradi07g21910, Vradi07g17800, Vradi04g07590, Vradi0183s00310, Vradi0398s00030, Vradi07g15570, Vradi09g07290, Vradi0048s00720, Vradi02g09590, Vradi0083s00810, Vradi02g01790, Vradi10g01320, Vradi05g01740, Vradi06g16870, Vradi09g03620, Vradi05g18660, Vradi08g19020, Vradi04g02780, Vradi0276s00020, Vradi11g04060, Vradi06g02950, Vradi07g28000, Vradi02g00010, Vradi11g02840, Vradi0190s00280,
Vradi05g14910, Vradi10g03690, Vradi0184s00130, Vradi03g00490, Vradi04g04680, Vradi05g21300, Vradi01g07230, Vradi08g17370, Vradi07g09500, Vradi06g00150, Vradi0315s00090, Vradi04g06540, Vradi06g00580, Vradi11g07890, Vradi08g12020, Vradi03g09550, Vradi08g22160, Vradi05g21500, Vradi02g07070, Vradi0323s00030, Vradi01g02830, Vradi0146s00150, Vradi09g01110, Vradi05g16490, Vradi10g06130,
Vradi11g10770, Vradi08g10560, Vradi08g12050, Vradi03g03360, Vradi07g05240, Vradi11g11320, Vradi0160s00170, Vradi07g25160, Vradi11g02160, Vradi03g06740, Vradi05g05550, Vradi05g13580, Vradi0086s00190, Vradi11g01080, Vradi02g12050, Vradi03g08150, Vradi10g03370, Vradi01g10840, Vradi05g00990, Vradi03g03980, Vradi10g02990, Vradi0007s01050, Vradi07g00530, Vradi05g15800, Vradi0206s00030,
Vradi01g04640, Vradi07g00380, Vradi01g02260, Vradi10g03520, Vradi02g11770, Vradi06g14870, Vradi04g02980, Vradi04g11020, Vradi05g17580, Vradi05g11260, Vradi08g21480, Vradi07g30000, Vradi05g09880, Vradi02g08260, Vradi05g09090, Vradi0179s00350, Vradi05g07010, Vradi02g11860, Vradi03g08680, Vradi07g27240, Vradi04g07950, Vradi09g06370, Vradi01g02670, Vradi05g16050, Vradi07g28050,
Vradi0223s00430, Vradi11g12050, Vradi0194s00130, Vradi05g10400, Vradi04g00470, Vradi08g18180, Vradi11g10270, Vradi05g13790, Vradi04g03310, Vradi0292s00180, Vradi11g00340, Vradi0133s00090, Vradi05g14940, Vradi07g24400, Vradi0134s00480, Vradi10g07770, Vradi11g04930, Vradi03g04340, Vradi0160s00330, Vradi09g00440, Vradi08g08860, Vradi11g01060, Vradi05g11140, Vradi0007s02090, Vradi09g03710,
Vradi09g01690, Vradi06g14180, Vradi07g21390, Vradi01g00040, Vradi04g08860, Vradi0380s00110, Vradi07g29060, Vradi02g00390, Vradi0215s00410, Vradi07g30880, Vradi05g02450, Vradi07g19030, Vradi07g20990, Vradi02g13400, Vradi0456s00020, Vradi06g05400, Vradi02g09240, Vradi0382s00040, Vradi11g04100, Vradi11g03250, Vradi08g01260, Vradi0393s00140, Vradi06g11960, Vradi0153s00230, Vradi06g16520,
Vradi03g04470, Vradi03g07880, Vradi0083s00280, Vradi08g17010, Vradi05g04780, Vradi01g02250, Vradi0051s00130, Vradi08g00130, Vradi10g10760, Vradi0180s00200, Vradi07g09830, Vradi10g01150, Vradi03g03350, Vradi11g06150, Vradi02g09680, Vradi07g15820, Vradi0194s00340, Vradi01g03570, Vradi0169s00260, Vradi07g03800, Vradi04g05920, Vradi02g03330, Vradi05g22260, Vradi02g02110, Vradi0007s02620,
Vradi11g05850, Vradi02g04410, Vradi07g02810, Vradi0215s00060, Vradi04g05150, Vradi05g18000, Vradi0051s00580, Vradi07g20230, Vradi10g05550, Vradi0236s00020, Vradi0023s00570, Vradi03g07930, Vradi0086s00550, Vradi0160s00030, Vradi08g01990, Vradi0147s00010, Vradi07g28540, Vradi02g11810, Vradi06g05910, Vradi08g17620, Vradi08g10260, Vradi01g04590, Vradi05g00870, Vradi10g06510, Vradi01g03930,
Vradi03g04050, Vradi11g07470, Vradi05g12650, Vradi07g08740, Vradi05g13530, Vradi10g11070, Vradi05g16270, Vradi07g08950, Vradi10g00630, Vradi05g03450, Vradi02g07580, Vradi01g02540, Vradi04g00980, Vradi04g01280, Vradi0372s00030, Vradi10g05620, Vradi07g26580, Vradi05g18450, Vradi01g09150, Vradi10g05610, Vradi08g16230, Vradi0337s00120, Vradi0361s00070, Vradi04g00060, Vradi02g05490,
Vradi05g12070, Vradi08g15570, Vradi05g12980, Vradi09g03950, Vradi04g07160, Vradi04g01270, Vradi08g18710, Vradi02g01230, Vradi08g22700, Vradi04g11540, Vradi0043s00220, Vradi02g13690, Vradi10g09420, Vradi05g09500, Vradi02g01490, Vradi05g08360, Vradi02g08730, Vradi0253s00260, Vradi10g09920, Vradi02g08750, Vradi0276s00040, Vradi04g09710, Vradi04g03860, Vradi02g02790, Vradi10g08140,
Vradi10g05900, Vradi0281s00100, Vradi07g02040, Vradi07g12880, Vradi05g12120, Vradi06g12300, Vradi01g10530, Vradi02g00120, Vradi08g14220, Vradi0160s00060, Vradi07g00420, Vradi05g12970, Vradi04g02640, Vradi0048s00690, Vradi0376s00010, Vradi05g07750, Vradi08g05300, Vradi0051s00180, Vradi06g16890, Vradi08g17270, Vradi07g07320, Vradi06g13410, Vradi04g07770, Vradi05g00540, Vradi09g00350,
Vradi08g14400, Vradi0228s00120, Vradi07g05820, Vradi05g22030, Vradi01g02060, Vradi0007s01390, Vradi0281s00040, Vradi08g01150, Vradi01g06550, Vradi05g16180, Vradi10g12000, Vradi0223s00400, Vradi0373s00100, Vradi06g14890, Vradi05g18190, Vradi05g00370, Vradi09g09000, Vradi02g14020, Vradi07g03150, Vradi08g13330, Vradi08g18810, Vradi06g05110, Vradi05g01920, Vradi08g16770, Vradi04g06190,
Vradi0083s00250, Vradi0007s01660, Vradi11g07560, Vradi08g12450, Vradi11g01590, Vradi08g22620, Vradi0363s00050, Vradi02g02170, Vradi0227s00050, Vradi06g06840, Vradi09g03750, Vradi01g10050, Vradi11g11910, Vradi02g07600, Vradi08g06740, Vradi02g11060, Vradi02g00100, Vradi05g22020, Vradi0007s01870, Vradi04g01340, Vradi0246s00230, Vradi07g28420, Vradi0179s00260, Vradi06g05290, Vradi0293s00040,
Vradi0324s00050, Vradi07g04670, Vradi02g02770, Vradi05g08050, Vradi01g01520, Vradi02g06550, Vradi02g13080, Vradi0410s00030, Vradi0223s00300, Vradi0228s00070, Vradi07g13910, Vradi03g00770, Vradi05g23530, Vradi0194s00110, Vradi04g02240, Vradi07g19490, Vradi07g23850, Vradi07g18610, Vradi04g02210, Vradi11g06230, Vradi05g16130, Vradi08g03800, Vradi0315s00080, Vradi10g10830, Vradi0043s00500,
Vradi06g11620, Vradi05g00790, Vradi07g00680, Vradi11g06490, Vradi01g06400, Vradi01g00630, Vradi01g13070, Vradi06g06410, Vradi05g16760, Vradi10g06720, Vradi07g16740, Vradi05g12210, Vradi0023s00660, Vradi07g29590, Vradi09g06240, Vradi06g15450, Vradi10g12830, Vradi09g00270, Vradi06g00070, Vradi05g02040, Vradi11g07310, Vradi0129s00270, Vradi08g01910, Vradi04g05140, Vradi0246s00010,
Vradi05g04610, Vradi05g00380, Vradi03g06780, Vradi0007s00030, Vradi03g10110, Vradi07g14400, Vradi11g05130, Vradi0083s01200, Vradi0086s00440, Vradi11g00980, Vradi06g04510, Vradi05g23020, Vradi06g11250, Vradi08g12010, Vradi05g00130, Vradi07g24430, Vradi03g00040, Vradi10g03400, Vradi06g04740, Vradi07g19950, Vradi01g08840, Vradi07g01520, Vradi11g09930, Vradi03g04610, Vradi02g08250,
Vradi0007s02230, Vradi11g10080, Vradi02g01100, Vradi01g12140, Vradi0023s00320, Vradi05g13820, Vradi03g06590, Vradi10g00620, Vradi07g19980, Vradi08g18270, Vradi04g08360, Vradi05g22330, Vradi07g16210, Vradi07g30630, Vradi0373s00040, Vradi01g05430, Vradi09g01850, Vradi07g19110, Vradi06g09200, Vradi07g24540, Vradi09g05150, Vradi06g01050, Vradi07g12380, Vradi01g13660, Vradi07g19660,
Vradi10g05410, Vradi06g07860, Vradi02g06480, Vradi09g02580, Vradi0332s00090, Vradi02g10680, Vradi06g05680, Vradi04g03370, Vradi02g12320, Vradi0535s00010, Vradi10g09110, Vradi07g02770, Vradi05g22680, Vradi11g07910, Vradi02g01760, Vradi06g08450, Vradi07g24000, Vradi07g27790, Vradi01g12690, Vradi10g13210, Vradi01g02370, Vradi11g08550, Vradi0194s00040, Vradi11g02400, Vradi11g00320,
Vradi0363s00040, Vradi08g07540, Vradi10g07810, Vradi08g08610, Vradi07g31060, Vradi11g06220, Vradi09g06200, Vradi11g07000, Vradi0307s00040, Vradi07g27610, Vradi05g17670, Vradi01g10380, Vradi07g18670, Vradi03g00750, Vradi08g12080, Vradi01g03270, Vradi02g06990, Vradi10g12590, Vradi03g01280, Vradi0320s00030, Vradi01g07770, Vradi08g08020, Vradi01g10440, Vradi0146s00100, Vradi02g09520,
Vradi0473s00030, Vradi01g08910, Vradi01g02870, Vradi0158s00250, Vradi03g09320, Vradi08g16200, Vradi0007s00550, Vradi07g18560, Vradi0083s00310, Vradi08g11030, Vradi01g02960, Vradi07g17060, Vradi09g06910, Vradi05g04940, Vradi07g19780, Vradi0086s00210, Vradi11g02950, Vradi11g02310, Vradi02g03680, Vradi09g00480, Vradi03g06270, Vradi11g11030, Vradi06g00080, Vradi09g00620, Vradi11g09640,
Vradi0337s00020, Vradi11g02080, Vradi06g05860, Vradi05g20640, Vradi08g22230, Vradi05g08740, Vradi0268s00090, Vradi04g03820, Vradi05g15560, Vradi07g15640, Vradi05g17470
